Organism: Salinivirga cyanobacteriivorans. Proteins placed by automatic annotation (unreviewed entries).

Sub-pathway: L-homocysteine from S-adenosyl-L-homocysteine
Step 1 of 1: adenosylhomocysteinase (EC 3.13.2.1). Genes: ahcY (L21SP5_03806, A0A0S2I565)
  S-adenosyl-L-homocysteine + H2O = L-homocysteine + adenosine [RHEA:21708]

Pathway: L-homocysteine biosynthesis (amino-acid biosynthesis) in Salinivirga cyanobacteriivorans.
